A KEGG organism pathway
Organism: Niabella soli (Prokaryotes > Bacteria > Bacteroidota > Niabella)
Genes are placed on KEGG's reference pathway by orthology. The organism may not use every step.

## Reactions
Taurine => 5-L-Glutamyl-taurine. (5-L-Glutamyl)-peptide + Taurine <=> Peptide + 5-L-Glutamyl-taurine (R01687, EC 2.3.2.2). Catalysed by gamma-glutamyltranspeptidase / glutathione hydrolase: ggt (NIASO_04065).
L-Alanine <=> Pyruvate. L-Alanine + NAD+ + H2O <=> Pyruvate + Ammonia + NADH + H+ (R00396, EC 1.4.1.1). Catalysed by alanine dehydrogenase: NIASO_13685.

The pathway described above: Taurine and hypotaurine metabolism - Niabella soli
KEGG pathway nso00430
Class: Metabolism > Metabolism of other amino acids
